Aspergillus germanicus CBS 123887 v1.0 (Aspger1)

Carbohydrate-active enzymes of this genome, by CAZy family (JGI protein ids).
Taxonomy ID: 1506149
Lineage: cellular organisms; Eukaryota; Opisthokonta; Fungi; Dikarya; Ascomycota; saccharomyceta; Pezizomycotina; leotiomyceta; Eurotiomycetes; Eurotiomycetidae; Eurotiales; Aspergillaceae; Aspergillus; Aspergillus subgen. Nidulantes
PMID: 40371420
Glycoside Hydrolases (GH) in 428 proteins; GlycosylTransferases (GT) in 114 proteins; Polysaccharide Lyases (PL) in 30 proteins; Carbohydrate Esterases (CE) in 41 proteins; Auxiliary Activitys (AA) in 80 proteins; Carbohydrate-Binding Modules (CBM) in 92 proteins

GH1 (8): 234080; 240586; 203145; 244216; 253759; 246473; 239878; 249305
GH2 (17): 99755; 250365; 250172; 252626; 240563; 243766; 249675; 244734; 249551; 236548; 200772; 236977; 251859; 210896; 224541; 232386; 236388
GH3 (44): 229785; 253716; 243770; 225199; 246539; 232384; 245080; 244728; 233447; 251199; 246303; 81884; 241949; 253060; 112133; 243378; 251111; 252372; 222839; 251190; 191749; 230202; 249423; 250132; 251245; 52336; 242617; 240774; 181235; 224726; 253071; 247374; 251221; 225777; 242397; 246414; 240585; 244790; 230970; 173370; 253392; 227391; 247221; 226183
GH5 (22): 237425; 233903; 207164; 249150; 251838; 251195; 233546; 221816; 240885; 208413; 153377; 226530; 107923; 2788; 184522; 248706; 205914; 251514; 231336; 110406; 252283; 238800
GH5+CBM1 (2): 226496; 251432
GH6 (1): 247169
GH7 (2): 37118; 20139
GH7+CBM1 (1): 215335
GH10 (2): 224891; 227716
GH10+CBM1 (1): 252475
GH11 (1): 141074
GH12 (2): 251485; 103476
GH13 (13): 97274; 10137; 230976; 194659; 194175; 215977; 248049; 251279; 224411; 251664; 248191; 134894; 247735
GH13+CBM20 (1): 247583
GH13+GH133 (1): 217283
GH13+GT5 (2): 245282; 134881
GH15+CBM20 (1): 248228
GH16 (15): 246179; 252579; 65848; 253453; 51136; 247575; 203443; 253859; 235859; 233188; 208894; 54128; 93062; 215337; 246114
GH17 (5): 237046; 249893; 228904; 234618; 243045
GH18 (11): 234901; 245599; 230182; 230153; 208791; 243780; 237361; 244534; 94509; 244588; 252168
GH18+CBM18+GH18 (1): 246210
GH20 (2): 55019; 56575
GH24 (1): 239928
GH25 (2): 220543; 194068
GH26 (1): 167785
GH27 (3): 247456; 248861; 233740
GH27+CBMnc (1): 242341
GH28 (15): 69264; 248238; 43965; 227541; 249494; 173517; 228577; 9970; 230289; 222431; 235116; 251125; 248002; 250368; 227542
GH28+GH78 (1): 230405
GH31 (12): 252324; 248876; 2293; 222374; 133000; 143814; 250974; 201797; 246527; 247245; 248932; 251463
GH32 (4): 250818; 248581; 252928; 230410
GH32+CBM38+CBM38+GH32 (1): 244183
GH32+CBM38+GH32 (1): 249285
GH33 (2): 250444; 246760
GH35 (8): 246517; 226210; 2823; 252222; 232556; 244855; 249537; 249808
GH36 (4): 193872; 250850; 232943; 9256
GH37 (3): 170561; 252584; 245408
GH38 (1): 71661
GH39 (4): 247248; 250070; 241397; 243039
GH43 (15): 202949; 225068; 236781; 253553; 248941; 245796; 57267; 232792; 248937; 252577; 229052; 242839; 249275; 196737; 251696
GH43+CBM35 (2): 227604; 240318
GH43+CBM91 (14): 242947; 253757; 240751; 250340; 206866; 243688; 231446; 225065; 246856; 247304; 244146; 140555; 250547; 249147
GH43+CBMnc (3): 221995; 234324; 253530
GH45 (1): 227493
GH47 (6): 198278; 197852; 212650; 37794; 121410; 132825
GH49 (2): 222115; 251280
GH51 (3): 251498; 242673; 250903
GH53 (2): 226209; 236192
GH54+CBM42 (1): 244507
GH55 (6): 249009; 37853; 252581; 246295; 241443; 222111
GH55+CBM50 (1): 249142
GH62 (1): 158579
GH63 (1): 195439
GH65 (1): 172267
GH67 (2): 236933; 229454
GH71 (11): 230160; 244905; 244910; 247066; 252798; 142490; 250129; 233954; 245034; 252962; 244904
GH71+CBM24+CBM24 (1): 251130
GH71+CBM24+CBM24+CBM24 (1): 253617
GH72 (5): 251264; 215285; 203882; 245980; 237834
GH72+CBM43 (3): 44386; 121380; 192276
GH74 (1): 234627
GH75 (3): 235513; 179716; 237588
GH76 (9): 240254; 250758; 227698; 245143; 232189; 236589; 193456; 253126; 110684
GH78 (22): 245105; 251677; 238685; 236682; 231304; 214414; 240134; 224577; 247225; 200722; 253924; 252958; 224808; 231303; 246403; 248995; 251109; 249309; 225066; 250069; 253411; 249839
GH79 (6): 245344; 236233; 238944; 243277; 236520; 240405
GH79+CBMnc+GH78 (1): 247334
GH81 (1): 232342
GH88 (3): 219649; 222855; 48858
GH92 (5): 246064; 251480; 249001; 215160; 229548
GH93 (4): 225831; 251656; 242633; 197086
GH95 (3): 248868; 240179; 226050
GH95+GH1 (1): 221796
GH105 (4): 84059; 95780; 212322; 17357
GH106 (1): 236502
GH114 (1): 72245
GH115 (5): 253563; 248147; 229455; 249461; 251356
GH125 (1): 222237
GH127 (1): 250048
GH128 (2): 228362; 203419
GH131 (1): 231794
GH132 (2): 241352; 200684
GH134 (3): 222203; 243760; 230128
GH135 (2): 244240; 72220
GH135+GH135 (1): 224766
GH140 (1): 228343
GH142 (1): 243075
GH154 (3): 48849; 197781; 249148
GH162 (1): 246474
GH172 (1): 195270
GH184 (1): 237821
GHnc (11): 221987; 246400; 231439; 204177; 245495; 240994; 246941; 147980; 243769; 11405; 104971
GHnc+CBM50 (1): 217646
GHnc+GH55 (1): 247926
GT1 (11): 246781; 204378; 249279; 126358; 238985; 248687; 247636; 229657; 250442; 234236; 228813
GT2 (14): 227278; 220338; 192805; 68725; 194664; 252784; 252120; 203654; 16554; 234334; 234398; 142009; 194669; 246224
GT3 (1): 186222
GT4 (8): 250706; 112525; 209390; 248293; 235059; 35113; 30060; 117769
GT8 (6): 230874; 217174; 214858; 218270; 234540; 236903
GT15 (3): 88617; 196824; 196277
GT20 (4): 202991; 180046; 42860; 201545
GT21 (1): 213167
GT22 (4): 226980; 9573; 249518; 226440
GT24 (1): 217452
GT31 (3): 225142; 133043; 200258
GT32 (8): 79466; 218388; 175326; 224579; 202228; 245469; 229645; 2915
GT33 (1): 49110
GT34 (2): 192421; 134435
GT35 (1): 41036
GT39 (3): 199240; 75436; 216485
GT41 (1): 93444
GT48 (1): 121330
GT50 (1): 250751
GT57 (2): 223606; 136077
GT58 (1): 6884
GT59 (1): 227131
GT62 (3): 214212; 221693; 195169
GT66 (1): 234728
GT69 (6): 83667; 251271; 245114; 226921; 221554; 249890
GT71 (2): 195552; 30130
GT76 (1): 239768
GT90 (1): 201726
GT90+GT8 (1): 222637
GTnc (18): 228578; 245209; 213959; 238279; 223380; 10508; 229580; 102078; 247788; 2914; 224350; 213431; 202929; 253455; 212031; 101353; 253325; 196615
PL1 (13): 246083; 223929; 238959; 248403; 243568; 240952; 66886; 8740; 245735; 252035; 240752; 245971; 8969
PL3 (6): 248931; 244793; 242679; 227214; 244413; 225913
PL4 (5): 247847; 240444; 248421; 245246; 250962
PL9 (1): 221709
PL11 (2): 227583; 224233
PL26 (1): 39258
PL27 (1): 206672
PL35 (1): 237818
CE1 (3): 253176; 253312; 224479
CE4 (5): 7683; 236763; 137102; 233694; 246703
CE5 (8): 245095; 242534; 240541; 84636; 85507; 233317; 3031; 240286
CE8 (5): 66285; 253832; 251813; 232236; 231548
CE9 (1): 198831
CE12 (3): 62092; 240542; 250321
CE16 (4): 241462; 244165; 222828; 245969
CEnc (7): 206845; 245142; 242877; 85372; 236980; 238239; 234130
AA1 (11): 251680; 224575; 235357; 228644; 238552; 250195; 233174; 250725; 248320; 247813; 249074
AA2 (3): 238455; 237936; 248517
AA3 (31): 238152; 142507; 251546; 232939; 244713; 158511; 251171; 247706; 234752; 222031; 253186; 89896; 241940; 196889; 222183; 92018; 253598; 231219; 240681; 230797; 39612; 249557; 198828; 248446; 248559; 250981; 249679; 235124; 253693; 237418; 241939
AA4 (7): 228002; 242516; 242521; 253422; 246103; 252752; 248668
AA6 (2): 201908; 61587
AA7 (1): 233820
AA8 (1): 217172
AA8+AA3 (1): 251742
AA9 (13): 241749; 234286; 245347; 213819; 40185; 252236; 247701; 153092; 247247; 222121; 171183; 221708; 243732
AA9+CBM1 (2): 248647; 249283
AA11 (2): 122689; 38007
AA13 (1): 247733
AA13+CBM20 (1): 243057
AA14 (1): 203424
AA16 (2): 238960; 85757
CBM1 (1): 246294
CBM1+CE2 (1): 237419
CBM1+GH5 (2): 230129; 249151
CBM1+GH6 (1): 236088
CBM14+CBM14 (1): 233792
CBM18 (1): 253450
CBM18+CBM18 (1): 215657
CBM18+CBM18+CBM18 (1): 134539
CBM18+CBM18+CBM18+GH18 (1): 229764
CBM18+CBM18+GH18 (2): 245600; 228345
CBM18+CE4+CBM18 (1): 80074
CBM18+GH16 (1): 104665
CBM18+GH18 (3): 251810; 247300; 227653
CBM21 (1): 243528
CBM48 (2): 195555; 164662
CBM48+GH13 (1): 210620
CBM50 (7): 249097; 221598; 235452; 238980; 231120; 248616; 223582
CBM50+CBM18+GH18 (3): 241481; 245962; 227460
CBM50+CBM50 (1): 242656
CBM50+CBM50+CBM18+GH18 (1): 251679
CBM50+CBM50+CBM50 (3): 246284; 247297; 228560
CBM50+CBM50+CBM50+CBM50 (3): 250520; 228928; 242386
CBM50+CBM50+CBM50+GH55 (1): 229765
CBM50+CBM50+CE5 (1): 242629
CBM50+GH18 (1): 246961
CBM63 (1): 16941
CBM67+GH78 (1): 250995
CBM87+CE18 (2): 250708; 72278
CBM96 (1): 248142